Organism: Sulfurovum NBC37-1, genome GCF_000010345.1 (Campylobacterota); 1 of 24 orthologous groups of one pathway present.

- CysG, Uroporphyrinogen-III C-methyltransferase (COG0007; EC 2.1.1.107): SUN_RS01520 (WP_011979985.1, 245 aa)
Not found in this genome: CobF (COG2243), CobJ (COG1010), CobM (COG2875), CobK (COG2099), CobL (COG2241), CobL (COG2242), CobH (COG2082), CobB (COG1797), CobN (COG1429), CobT2 (COG4547), BtuR (COG2109), PduO (COG2096), CobQ (COG1492), CbiB (COG1270), CobY (COG2266), CobU (COG2087), CobS (COG0368), CbiK (COG4822), SirB (COG2138), CbiG (COG2073), CbiD (COG1903), CobT (COG2038), CbiZ (COG1865)

Pathway or system: Cobalamine/B12 biosynthesis.
